photosynthesis light reactions

Organism: Spirodela polyrhiza
Source: SpirodelaCyc enzyme list, placed on PMN pathways by enzyme name (computationally predicted pathway/genome database)

Steps:
1. hν [cytosol] + 2 plastoquinone + 4 H+ [out] + 2 H2O [in] => 2 plastoquinol + 4 H+ [in] + dioxygen [in] (EC 1.10.3.9; PSII-RXN)
   enzyme: photosystem II, encoded by SPIPO29G0004300, SPIPO0G0140600, SPIPO4G0025100, SPIPO0G0110400, SPIPO23G0021100, SPIPO20G0011500, SPIPO4G0001300, SPIPO2G0058500, SPIPO13G0010400, SPIPO10G0017000, SPIPO21G0012100, SPIPO28G0005800, SPIPO6G0007800, SPIPO6G0071000, SPIPO6G0028700, SPIPO1G0011700, SPIPO9G0001000, SPIPO11G0005500, SPIPO11G0048600, SPIPO11G0058300, SPIPO4G0093200
2. a plastoquinol + 2 oxidized plastocyanin [in] + 2 H+ [out] => a plastoquinone + 4 H+ [in] + 2 reduced plastocyanin [in] (EC 7.1.1.6; PLASTOQUINOL--PLASTOCYANIN-REDUCTASE-RXN)
   enzyme: plastoquinol-plastocyanin reductase, encoded by SPIPO0G0109700, SPIPO0G0066500, SPIPO0G0140500
3. hν [cytosol] + a reduced plastocyanin [in] + an oxidized ferredoxin [iron-sulfur] cluster [out] => an oxidized plastocyanin [in] + a reduced ferredoxin [iron-sulfur] cluster [out] (EC 1.97.1.12; RXN-15479)
   enzyme: photosystem I, encoded by SPIPO4G0095100, SPIPO4G0097100, SPIPO0G0152800, SPIPO13G0051600, SPIPO8G0021700, SPIPO8G0020200, SPIPO8G0026800, SPIPO10G0029800, SPIPO9G0036800, SPIPO0G0041700
4. NADP+ [out] + H+ [out] + 2 reduced ferredoxin [iron-sulfur] cluster [out] <=> 2 oxidized ferredoxin [iron-sulfur] cluster [out] + NADPH [out] (EC 1.18.1.2; 1.18.1.2-RXN)
   enzyme: ferredoxin-NADP+ reductase, encoded by SPIPO7G0036300, SPIPO26G0012400, SPIPO29G0019000

Genes (37): SPIPO29G0004300, SPIPO0G0140600, SPIPO4G0025100, SPIPO0G0110400, SPIPO23G0021100, SPIPO20G0011500, SPIPO4G0001300, SPIPO2G0058500, SPIPO13G0010400, SPIPO10G0017000, SPIPO21G0012100, SPIPO28G0005800, SPIPO6G0007800, SPIPO6G0071000, SPIPO6G0028700, SPIPO1G0011700, SPIPO9G0001000, SPIPO11G0005500, SPIPO11G0048600, SPIPO11G0058300, SPIPO4G0093200, SPIPO0G0109700, SPIPO0G0066500, SPIPO0G0140500, SPIPO4G0095100, SPIPO4G0097100, SPIPO0G0152800, SPIPO13G0051600, SPIPO8G0021700, SPIPO8G0020200, SPIPO8G0026800, SPIPO10G0029800, SPIPO9G0036800, SPIPO0G0041700, SPIPO7G0036300, SPIPO26G0012400, SPIPO29G0019000

Identifier: PWY-101
Pathway class: Electron Transfer Chains; Photosynthesis
Part of: oxygenic photosynthesis
Expected taxonomic range: Cyanobacteriota; Dictyochophyceae; Glaucocystophyceae; Chlorarachniophyceae; Raphidophyceae; Eustigmatophyceae; Dinophyceae; Chromerida; Bacillariophyta; Cryptophyta; Haptophyceae; Xanthophyceae; Chlorophyta; Euglenozoa; Rhodophyta; Phaeophyceae; Chrysophyceae; Bacteria; Viridiplantae
Evidence in the reference record: experimental

Summary (from the reference record of this pathway):
Photosynthesis is composed of two processes, the light reactions and the dark reactions. The light reactions take place in the two photosystems - photosystem I and photosystem II, where light energy is harvested and is used to power the transfer of electrons from water, via a series of electron donors and acceptors, to the final acceptor NADP+, which is reduced to NADPH. The NADPH generated by the light reactions is used for sugar synthesis in the dark reactions. The light reactions also generate a proton motive force across the thylakoid membrane, and the proton gradient is used to synthesize ATP. There are two general chemical reactions involved in the light reactions: water oxidation in photosystem II, and NADP reduction in photosystem I. Both of the photosystems are large multiprotein complexes contained within the thylakoid membranes of all types of plants, algae and cyanobacteria, and both photosystems capture the light by means of large antennae systems, consisting of chlorophylls and carotenoids. Photosystem II (PSII) utilizes solar energy for splitting water molecules, and transfers the electrons obtained from the water molecule via an electron transfer chain that ends with a plastoquinone. The excitation of the photosystem II reaction center (RC) via light absorption by chlorophylls in the antenna drives the transfer of a very high potential electron from the cluster of four chlorophylls bound to the D1- and D2-proteins (known as P680) to a pheophytin acceptor, resulting in a P680* radical. The radical transfers the electron to a firmly bound a plastoquinone (PQ) called QA, which transfers it to a second, not firmly bound PQ, called QB. When QB is fully reduced and protonated to PLASTOQUINOL-1 (PQH2) form, it diffuses from the QB-binding site into the lipid matrix of the membrane (for more information see photosystem II). The path between the two photosystems is not direct. The QB plastoquinone first transfers the electrons to a third complex, the plastoquinol--plastocyanin reductase (better known as the cytochrome b6f complex monomer), where the electrons are transferred to the protein plastocyanin. Finally plastocyanin travels to photosystem I, and delivers the electrons to one of its components, P700, which is located on the inside of the thylakoids (the lumen). photosystem I (PS I) catalyzes the light driven electron transfer from plastocyanin to a ferredoxin, which is on the stromal side of the membrane. As in photosystem II, photosystem I performs both light capturing and electron transfer. The light capturing is performed by the large antenna system that consists of 90 antenna chlorophylls and 22 carotenoids. The electron transport chain consists of six chlorophylls, two phylloquinones and three [4Fe-4S] iron-sulfur clusters. The electron transfer chain of PS I starts with P700, a heterodimer of a chlorophyll a and a chlorophyll a' (the C13 epimer of chlorophyll a). As in photosystem II, a high energy electron is removed from P700 after excitation by light, and that electron is transferred through the system. The role of the electron delivered from photosystem II by plastocyanin is to re-reduce P700. From P700 the electron is transferred stepwise to A (a chlorophyll a molecule), A0 (another chlorophyll a molecule), A1 (a phylloquinone molecule) and then through three 4Fe4S clusters, named FX, FA and FB. From the terminal 4Fe4S cluster, FB, the electron is transferred to the 2Fe2S cluster of a ferredoxin, which leaves photosystem I and transfers the electron to the ferredoxin-NADP oxidoreductase (EC 1.18.1.2), where NADP+ is finally reduced to NADPH. Under conditions of iron limitation, a flavodoxin may replace the ferredoxin [PMID 15977059]. Cyanobacterial PS I can exist in both trimeric and monomeric forms. The trimeric form has been shown to be the prominent oligomeric state at low light intensity. The monomeric unit of PSI from Synechococcus elongatus consists of 12 protein subunits, to which 127 cofactors are non-covalently bound. Some components of photosystem I and photosystem II in plants are different from those in photosynthetic microbes.
